A KEGG organism pathway
Organism: Oscillibacter valericigenes (Prokaryotes > Bacteria > Clostridia > Oscillibacter)
Projected from a reference pathway through KEGG orthologs, so not all of it need apply to this organism.

## Reaction sequence 1
(1) Acetyl-CoA <=> Acetyl phosphate. Acetyl-CoA + Orthophosphate <=> CoA + Acetyl phosphate (R00230, EC 2.3.1.8). Catalysed by phosphate acetyltransferase: pta (OBV_01450).
(2) Acetyl phosphate <=> Acetate. ATP + Acetate <=> ADP + Acetyl phosphate (R00315, EC 2.7.2.1). Catalysed by acetate kinase: ackA (OBV_33950).

## Further reactions
  Acetyl-CoA => Malonyl-CoA. ATP + Acetyl-CoA + HCO3- <=> ADP + Orthophosphate + Malonyl-CoA (R00742, EC 6.4.1.2). Catalysed by acetyl-CoA carboxylase, biotin carboxylase subunit: accC (OBV_37400); acetyl-CoA carboxylase carboxyl transferase subunit alpha: accA (OBV_37380); acetyl-CoA carboxylase carboxyl transferase subunit beta: accD (OBV_37390); acetyl-CoA carboxylase biotin carboxyl carrier protein: accB (OBV_37410).
  Fumarate <=> (S)-Malate. (S)-Malate <=> Fumarate + H2O (R01082, EC 4.2.1.2). Catalysed by fumarate hydratase, class II: fumC (OBV_37230).
  4-Hydroxybutyryl-CoA => Crotonoyl-CoA. 4-Hydroxybutyryl-CoA <=> Crotonoyl-CoA + H2O (R10782, EC 4.2.1.120). Catalysed by 4-hydroxybutyryl-CoA dehydratase / vinylacetyl-CoA-Delta-isomerase: abfD (OBV_01110), abfD (OBV_03760), abfD (OBV_28840), abfD (OBV_33370), abfD (OBV_35330), abfD (OBV_40730).
  Acetoacetyl-CoA => Acetyl-CoA. 2 Acetyl-CoA <=> CoA + Acetoacetyl-CoA (R00238, EC 2.3.1.9). Catalysed by acetyl-CoA C-acetyltransferase: OBV_02900, OBV_24170, OBV_40710.
  Acetyl-CoA => Pyruvate. 2 Reduced ferredoxin + Acetyl-CoA + CO2 + 2 H+ <=> 2 Oxidized ferredoxin + Pyruvate + CoA (R01196, EC 1.2.7.1, 1.2.7.11). Catalysed by pyruvate ferredoxin oxidoreductase alpha subunit: porA (OBV_04870), porA (OBV_13490); pyruvate ferredoxin oxidoreductase beta subunit: porB (OBV_04880), porB (OBV_13500); pyruvate ferredoxin oxidoreductase delta subunit: porD (OBV_04860), porD (OBV_13480); pyruvate ferredoxin oxidoreductase gamma subunit: porC (OBV_04850), porC (OBV_13470); 2-oxoglutarate/2-oxoacid ferredoxin oxidoreductase subunit alpha: vorA (OBV_38010); 2-oxoglutarate/2-oxoacid ferredoxin oxidoreductase subunit beta: vorB (OBV_38020); pyruvate-ferredoxin/flavodoxin oxidoreductase: OBV_01090, OBV_03740, OBV_28860, OBV_35340, OBV_45490.
  Acetyl-CoA => Pyruvate. Pyruvate + CoA + Oxidized flavodoxin <=> Acetyl-CoA + CO2 + Reduced flavodoxin (R10866, EC 1.2.8.1). Catalysed by pyruvate-ferredoxin/flavodoxin oxidoreductase: OBV_01090, OBV_03740, OBV_28860, OBV_35340, OBV_45490.
  Pyruvate => Phosphoenolpyruvate. ATP + Pyruvate + Orthophosphate <=> AMP + Phosphoenolpyruvate + Diphosphate (R00206, EC 2.7.9.1). Catalysed by pyruvate, orthophosphate dikinase: ppdK (OBV_45540).
  Pyruvate => Oxaloacetate. ATP + Pyruvate + HCO3- <=> ADP + Orthophosphate + Oxaloacetate (R00344, EC 6.4.1.1). Catalysed by pyruvate carboxylase: pyc (OBV_21050).
  Succinyl-CoA => 2-Oxoglutarate. 2 Reduced ferredoxin + Succinyl-CoA + CO2 + 2 H+ <=> 2 Oxidized ferredoxin + 2-Oxoglutarate + CoA (R01197, EC 1.2.7.11, 1.2.7.3). Catalysed by 2-oxoglutarate/2-oxoacid ferredoxin oxidoreductase subunit alpha: vorA; 2-oxoglutarate/2-oxoacid ferredoxin oxidoreductase subunit beta: vorB; 2-oxoglutarate ferredoxin oxidoreductase subunit delta: vorD (OBV_38000); 2-oxoglutarate ferredoxin oxidoreductase subunit gamma: vorC (OBV_38030).
  2-Oxoglutarate => Isocitrate. Isocitrate + NADP+ <=> 2-Oxoglutarate + CO2 + NADPH + H+ (R00267, EC 1.1.1.42). Catalysed by isocitrate dehydrogenase: icd (OBV_33750).
  Formate + Tetrahydrofolate => 10-Formyltetrahydrofolate. Tetrahydrofolate + Formate + ATP <=> ADP + Orthophosphate + 10-Formyltetrahydrofolate (R00943, EC 6.3.4.3). Catalysed by formate--tetrahydrofolate ligase: fhs (OBV_12260), fhs (OBV_16320).
  10-Formyltetrahydrofolate => 5,10-Methenyltetrahydrofolate. 5,10-Methenyltetrahydrofolate + H2O <=> 10-Formyltetrahydrofolate + H+ (R01655, EC 3.5.4.9). Catalysed by methylenetetrahydrofolate dehydrogenase (NADP+) / methenyltetrahydrofolate cyclohydrolase: folD (OBV_13520), folD (OBV_16300); methenyltetrahydrofolate cyclohydrolase: OBV_12240, fchA (OBV_13510), fchA (OBV_16310).
  5,10-Methenyltetrahydrofolate => 5,10-Methylenetetrahydrofolate. 5,10-Methylenetetrahydrofolate + NADP+ <=> 5,10-Methenyltetrahydrofolate + NADPH (R01220, EC 1.5.1.5). Catalysed by methylenetetrahydrofolate dehydrogenase (NADP+) / methenyltetrahydrofolate cyclohydrolase: folD.

Name of this pathway: Carbon fixation pathways in prokaryotes - Oscillibacter valericigenes
KEGG pathway ova00720
Class: Metabolism > Energy metabolism

## Modules complete in this genome
  Phosphate acetyltransferase-acetate kinase pathway, acetyl-CoA => acetate (M00579)
